A KEGG organism pathway
Organism: Robertmurraya phoenicis (Prokaryotes > Bacteria > Bacilli > Robertmurraya)
Derived from the reference map by orthology, which does not show that the pathway is active here.
Only part of this genome's gene assignments is listed here.

[Reactions]
(R)-Methylmalonyl-CoA <=> Succinyl-CoA (R00833, EC 5.4.99.2). Catalysed by methylmalonyl-CoA mutase: scpA (AA0X71_08540).
Oxaloacetate + Propanoyl-CoA <=> 2-Methylcitrate. 2-Methylcitrate + CoA <=> Propanoyl-CoA + Oxaloacetate + H2O (R00931, EC 2.3.3.5). Catalysed by 2-methylcitrate synthase: citZ (AA0X71_06545).
(2S,3R)-3-Hydroxybutane-1,2,3-tricarboxylate <=> Succinate. (2S,3R)-3-Hydroxybutane-1,2,3-tricarboxylate <=> Pyruvate + Succinate (R00409, EC 4.1.3.30). Catalysed by isocitrate/methylisocitrate lyase: aceA (AA0X71_21325).
Propanoyl phosphate <=> Propanoyl-CoA. Propanoyl-CoA + Orthophosphate <=> Propanoyl phosphate + CoA (R00921, EC 2.3.1.8). Catalysed by phosphate acetyltransferase: pta (AA0X71_01510).
2-Oxobutanoate <=> Propanoyl-CoA. 2-Oxobutanoate + CoA <=> Propanoyl-CoA + Formate (R06987, EC 2.3.1.54). Catalysed by formate C-acetyltransferase: pflB (AA0X71_11090).
Enzyme N6-(dihydrolipoyl)lysine => Enzyme N6-(lipoyl)lysine. Enzyme N6-(dihydrolipoyl)lysine + NAD+ <=> Enzyme N6-(lipoyl)lysine + NADH + H+ (R07618, EC 1.8.1.4). Catalysed by dihydrolipoyl dehydrogenase: lpdA (AA0X71_08515), lpdA (AA0X71_15200).
Acetyl-CoA => Malonyl-CoA. ATP + Acetyl-CoA + HCO3- <=> ADP + Orthophosphate + Malonyl-CoA (R00742, EC 6.4.1.2). Catalysed by acetyl-CoA carboxylase, biotin carboxylase subunit: accC (AA0X71_08395).
Succinate <=> Succinyl-CoA. ATP + Succinate + CoA <=> ADP + Orthophosphate + Succinyl-CoA (R00405, EC 6.2.1.5). Catalysed by succinyl-CoA synthetase alpha subunit: sucD (AA0X71_14455); succinyl-CoA synthetase beta subunit: sucC (AA0X71_14460).

Name of this pathway: Propanoate metabolism - Robertmurraya phoenicis
KEGG pathway rpho00640
Class: Metabolism > Carbohydrate metabolism
